Organism: Actinidia chinensis
Source: MapMan bin assignment (PLAZA 5.0)

Genes assigned to this bin (1):
- Actinidia01988

MapMan bin: Cell cycle organisation > mitosis and meiosis > sister chromatid separation > cohesin loading > SCC2-SCC4 adherin complex > adherin (SCC2)
Identifier: 13.3.4.2.1.1
Parent bin: Cell cycle organisation > mitosis and meiosis > sister chromatid separation > cohesin loading > SCC2-SCC4 adherin complex
